Organism: Azoarcus olearius. Proteins placed by automatic annotation (unreviewed entries).

Member: UDP-glucose 4-epimerase (EC 5.1.3.2). Genes: galE2 (azo3389, A1KAZ9)
  UDP-alpha-D-glucose = UDP-alpha-D-galactose [RHEA:22168]

Pathway: galactose metabolism (carbohydrate metabolism) in Azoarcus olearius.
